Purine nucleoside salvage in Cereibacter sphaeroides 2.4.1

Class: Purine metabolism. Proteins placed by automatic annotation (unreviewed entries).

Other members. Genes: deoD (RSP_2207, Q3J4C2)
